Inositol phosphate metabolism - Brachyspira pilosicoli WesB
KEGG pathway bpw00562
Organism: Brachyspira pilosicoli WesB (Prokaryotes > Bacteria > Spirochaetota > Brachyspira)
The steps and any description are KEGG's general ones. This genome's genes are matched to them by orthology.
Class: Metabolism > Carbohydrate metabolism

Reactions
- 1D-myo-Inositol 3-phosphate => myo-Inositol. 1D-myo-Inositol 3-phosphate + H2O <=> myo-Inositol + Orthophosphate (R01187, EC 3.1.3.25). Catalysed by myo-inositol-1(or 4)-monophosphatase: suhB (WESB_1797).
- Inositol 1-phosphate => myo-Inositol. Inositol 1-phosphate + H2O <=> myo-Inositol + Orthophosphate (R01185, EC 3.1.3.25). Catalysed by myo-inositol-1(or 4)-monophosphatase: suhB.
- Glycerone phosphate => D-Glyceraldehyde 3-phosphate. D-Glyceraldehyde 3-phosphate <=> Glycerone phosphate (R01015, EC 5.3.1.1). Catalysed by triosephosphate isomerase (TIM): WESB_1971.
- myo-Inositol 4-phosphate => myo-Inositol. myo-Inositol 4-phosphate + H2O <=> myo-Inositol + Orthophosphate (R01186, EC 3.1.3.25). Catalysed by myo-inositol-1(or 4)-monophosphatase: suhB.
